FMN biosynthesis in Parapedobacter composti

Class: Cofactor biosynthesis. Proteins placed by automatic annotation (unreviewed entries).

Sub-pathway: FMN from riboflavin (ATP route)
Step 1 of 1: riboflavin kinase (EC 2.7.1.26); FAD synthase (EC 2.7.7.2). Genes: SAMN05421747_10540 (A0A1I1GRR9)
  riboflavin + ATP = FMN + ADP + H(+) [RHEA:14357]
  FMN + ATP + H(+) = FAD + diphosphate [RHEA:17237]
